Lipid A biosynthesis in Roseimicrobium ORNL1

Genome GCF_011044495.1 (Verrucomicrobiota); 9 of 9 orthologous groups present.

- LpxA, Acyl-[acyl carrier protein]--UDP-N-acetylglucosamine O-acyltransferase (COG1043; EC 2.3.1.129): G5S37_RS21405 (WP_165206479.1, 264 aa), G5S37_RS26150 (WP_165208165.1, 264 aa)
- LpxC, UDP-3-O-acyl-N-acetylglucosamine deacetylase (COG0774; EC 3.5.1.108): G5S37_RS26155 (WP_165208167.1, 437 aa)
- LpxD, UDP-3-O-[3-hydroxymyristoyl] glucosamine N-acyltransferase (COG1044; EC 2.3.1.191): G5S37_RS01585 (WP_165200084.1, 224 aa), G5S37_RS04300 (WP_165201194.1, 360 aa), G5S37_RS20205 (WP_165206248.1, 361 aa)
- LpxB, Lipid A disaccharide synthetase (COG0763; EC 2.4.1.182): G5S37_RS06090 (WP_165201810.1, 383 aa)
- LpxK, Tetraacyldisaccharide-1-P 4'-kinase (Lipid A 4'-kinase) (COG1663; EC 2.7.1.130): G5S37_RS26170 (WP_165208173.1, 409 aa)
- KdsA, 3-deoxy-D-manno-octulosonic acid (KDO) 8-phosphate synthase (COG2877; EC 2.5.1.55): G5S37_RS11110 (WP_240914911.1, 269 aa)
- KdsB, CMP-2-keto-3-deoxyoctulosonic acid synthetase (COG1212; EC 2.7.7.38): G5S37_RS15240 (WP_240914880.1, 248 aa)
- KdtA, 3-deoxy-D-manno-octulosonic-acid transferase (COG1519; EC 2.4.99.12;EC 2.4.99.13): G5S37_RS16060 (WP_165205476.1, 445 aa)
- LpxP, Palmitoleoyl-ACP: Kdo2-lipid-IV acyltransferase (COG1560; EC 2.3.1.242): G5S37_RS04275 (WP_165201184.1, 665 aa), G5S37_RS14395 (WP_165205082.1, 463 aa), G5S37_RS18530 (WP_165205942.1, 320 aa)
